# Glycerophospholipid metabolism - Roseovarius phycicola
KEGG pathway rphc00564
Organism: Roseovarius phycicola (Prokaryotes > Bacteria > Alphaproteobacteria > Roseovarius)
The steps and any description are KEGG's general ones. This genome's genes are matched to them by orthology.
Only part of this genome's gene assignments is listed here.
Class: Metabolism > Lipid metabolism

## Reactions
Phosphatidate => CDP-diacylglycerol. CTP + Phosphatidate <=> Diphosphate + CDP-diacylglycerol (R01799, EC 2.7.7.41). Catalysed by phosphatidate cytidylyltransferase: RZ517_04700, RZ517_09910.
sn-Glycerol 3-phosphate <=> Glycerone phosphate. sn-Glycerol 3-phosphate + NAD+ <=> Glycerone phosphate + NADH + H+ (R00842, EC 1.1.1.94). Catalysed by glycerol-3-phosphate dehydrogenase (NAD(P)+): RZ517_01115.
1-Acyl-sn-glycerol 3-phosphate => Phosphatidate. Phosphatidate + CoA <=> 1-Acyl-sn-glycerol 3-phosphate + Acyl-CoA (R02241, EC 2.3.1.51). Catalysed by 1-acyl-sn-glycerol-3-phosphate acyltransferase: RZ517_01910, RZ517_09095.
sn-Glycerol 3-phosphate <=> Glycerone phosphate. sn-Glycerol 3-phosphate + NADP+ <=> Glycerone phosphate + NADPH + H+ (R00844, EC 1.1.1.94). Catalysed by glycerol-3-phosphate dehydrogenase (NAD(P)+): RZ517_01115.
sn-Glycerol 3-phosphate <=> Glycerone phosphate. sn-Glycerol 3-phosphate + FAD <=> Glycerone phosphate + FADH2 (R00848, EC 1.1.5.3). Catalysed by glycerol-3-phosphate dehydrogenase: glpD (RZ517_17685).
sn-Glycerol 3-phosphate => 1-Acyl-sn-glycerol 3-phosphate. Acyl phosphate + sn-Glycerol 3-phosphate <=> 1-Acyl-sn-glycerol 3-phosphate + Orthophosphate (R12241, EC 2.3.1.275). Catalysed by acyl phosphate:glycerol-3-phosphate acyltransferase: plsY (RZ517_16325).
CDP-diacylglycerol => Phosphatidylglycerophosphate. CDP-diacylglycerol + sn-Glycerol 3-phosphate <=> CMP + Phosphatidylglycerophosphate (R01801, EC 2.7.8.5). Catalysed by CDP-diacylglycerol---glycerol-3-phosphate 3-phosphatidyltransferase: pgsA (RZ517_01740).
Phosphatidylglycerophosphate => Phosphatidylglycerol. Phosphatidylglycerophosphate + H2O <=> Phosphatidylglycerol + Orthophosphate (R02029, EC 3.1.3.27). Catalysed by phosphatidylglycerophosphatase A: RZ517_10460.

## Other genes on the map
RZ517_06660: alpha/beta hydrolase [K01048; EC 3.1.1.5]
